(R)-mevalonate biosynthesis in Zootermopsis nevadensis

Class: Metabolic intermediate biosynthesis. Proteins placed by automatic annotation (unreviewed entries).

Sub-pathway: (R)-mevalonate from acetyl-CoA
Step 2 of 3: hydroxymethylglutaryl-CoA synthase (EC 2.3.3.10). Genes: L798_12473 (A0A067QWL5), L798_10166 (A0A067QZJ3)
  acetoacetyl-CoA + acetyl-CoA + H2O = (3S)-3-hydroxy-3-methylglutaryl-CoA + CoA + H(+) [RHEA:10188]
Step 3 of 3: hydroxymethylglutaryl-CoA reductase (NADPH) (EC 1.1.1.34). Genes: L798_12078 (A0A067R6C0)
  (R)-mevalonate + 2 NADP(+) + CoA = (3S)-3-hydroxy-3-methylglutaryl-CoA + 2 NADPH + 2 H(+) [RHEA:15989]
